Arabinogalactan biosynthesis - Mycobacterium - Leifsonia xyli subsp. xyli CTCB07
KEGG pathway lxx00572
Organism: Leifsonia xyli subsp. xyli CTCB07 (Prokaryotes > Bacteria > Actinomycetota > Leifsonia)
Derived from the reference map by orthology, which does not show that the pathway is active here.
Class: Metabolism > Glycan biosynthesis and metabolism

Reactions
* Decaprenol phosphate + UDP-N-acetyl-D-glucosamine => GlcNAc-pyrophosphoryldecaprenol. UDP-N-acetyl-D-glucosamine + Decaprenol phosphate <=> UMP + GlcNAc-pyrophosphoryldecaprenol (R12075, EC 2.7.8.35). Catalysed by UDP-GlcNAc:undecaprenyl-phosphate/decaprenyl-phosphate GlcNAc-1-phosphate transferase: rfe (Lxx06970).
* GlcNAc-pyrophosphoryldecaprenol + dTDP-L-rhamnose => Rhamnosyl-N-acetyl-glucosaminyl-decaprenyl diphosphate. dTDP-L-rhamnose + GlcNAc-pyrophosphoryldecaprenol <=> dTDP + Rhamnosyl-N-acetyl-glucosaminyl-decaprenyl diphosphate (R12077, EC 2.4.1.289). Catalysed by N-acetylglucosaminyl-diphospho-decaprenol L-rhamnosyltransferase: wbbL (Lxx04940).
